Glycolysis in Candidatus Nitrosoglobus terrae TAO100

Genome GCF_002356115.1 (Gammaproteobacteria); 11 of 18 orthologous groups present.

- Glk, Glucokinase (COG0837; EC 2.7.1.2): TAO_RS05555 (WP_096526992.1, 339 aa)
  D-glucose + ATP = D-glucose 6-phosphate + ADP + H(+)
- Pgi, Glucose-6-phosphate isomerase (COG0166; EC 5.3.1.9): TAO_RS07295 (WP_231910665.1, 549 aa)
  alpha-D-glucose 6-phosphate = beta-D-fructose 6-phosphate
- PfkA, 6-phosphofructokinase, ATP- or PPi-dependent (COG0205; EC 2.7.1.11;EC 2.7.1.90): TAO_RS01235 (WP_096526255.1, 422 aa)
  beta-D-fructose 6-phosphate + ATP = beta-D-fructose 1,6-bisphosphate + ADP + H(+); beta-D-fructose 6-phosphate + diphosphate = beta-D-fructose 1,6-bisphosphate + phosphate + H(+)
- RbsK, 6-phosphofructokinase, ribokinase family (COG0524; EC 2.7.1.11): TAO_RS01225 (WP_096526253.1, 288 aa), TAO_RS02155 (WP_096526411.1, 310 aa)
  beta-D-fructose 6-phosphate + ATP = beta-D-fructose 1,6-bisphosphate + ADP + H(+)
- Fba, Fructose bisphosphate aldolase, class II (COG0191; EC 4.1.2.13): TAO_RS01970 (WP_096526378.1, 354 aa)
  beta-D-fructose 1,6-bisphosphate = D-glyceraldehyde 3-phosphate + dihydroxyacetone phosphate
- TpiA, Triosephosphate isomerase (COG0149; EC 5.3.1.1): TAO_RS02060 (WP_096526393.1, 252 aa)
  D-glyceraldehyde 3-phosphate = dihydroxyacetone phosphate
- GapA, Glyceraldehyde-3-phosphate dehydrogenase (COG0057; EC 1.2.1.12): TAO_RS01955 (WP_096526376.1, 337 aa)
  D-glyceraldehyde 3-phosphate + phosphate + NAD(+) = (2R)-3-phospho-glyceroyl phosphate + NADH + H(+)
- Pgk, 3-phosphoglycerate kinase (COG0126; EC 2.7.2.3): TAO_RS01960 (WP_096526377.1, 392 aa)
  (2R)-3-phosphoglycerate + ATP = (2R)-3-phospho-glyceroyl phosphate + ADP
- GpmA, Phosphoglycerate mutase, BPG-dependent (COG0588; EC 5.4.2.11): TAO_RS05820 (WP_096527775.1, 227 aa)
  (2R)-2-phosphoglycerate = (2R)-3-phosphoglycerate
- Eno, Enolase (COG0148; EC 4.2.1.11): TAO_RS04720 (WP_096526846.1, 426 aa)
  (2R)-2-phosphoglycerate = phosphoenolpyruvate + H2O
- PykF, Pyruvate kinase (COG0469; EC 2.7.1.40): TAO_RS01965 (WP_096527711.1, 482 aa), TAO_RS05060 (WP_096526906.1, 481 aa)
  pyruvate + ATP = phosphoenolpyruvate + ADP + H(+)
Not found in this genome: Hxk (COG5026), OxdD (COG2140), Pfk2 (COG4809), Fba1 (COG3588), FbaB (COG1830), GpmI (COG0696), ApgM (COG3635)
